# TAF12
Organism: Homo sapiens
Evidence: text mining, prediction, high-throughput screens or automatic expansion of pathway diagrams; not curated as such by hand
Identifier: Q16514
Protein name: Transcription initiation factor TFIID subunit 12

Text-mined or predicted regulation:
- E2F1 (Transcription factor E2F1) regulates transcription of TAF12 [PAZAR, DoRothEA confidence D; PMID 21310950]
- E2F4 (Transcription factor E2F4) regulates transcription of TAF12 [PAZAR, DoRothEA confidence D; PMID 21247883]
- GATA2 (Endothelial transcription factor GATA-2) regulates transcription of TAF12 [PAZAR, DoRothEA confidence D; PMID 21808000]
- TAL1 (T-cell acute lymphocytic leukemia protein 1) regulates transcription of TAF12 [ENCODE-proximal, PAZAR, DoRothEA confidence D; PMID 21795385]
- TBP (TATA-box-binding protein) induces transcription of TAF12 [ExTRI; PMID 15637059]
- TP53 (Cellular tumor antigen p53) regulates transcription of TAF12 [ARACNe-GTEx, PAZAR, DoRothEA confidence D; PMID 21394211]
- Transcription factors without a cited paper, each regulates transcription of TAF12: BCL3, BCLAF1, ELF1, EP300, GABPA, GTF2B, GTF2F1, MAX, MYC, POU2F2, SMARCA4, SMARCB1, TAF1, TAF7 [ENCODE-proximal]; CEBPA, FOXP1, HNF4A, MITF, STAT1, TFAP2C [PAZAR, DoRothEA confidence D]; CTCF [ARACNe-GTEx, PAZAR, DoRothEA confidence D]; FOXK1 [IntAct, DoRothEA confidence D]